# Caprolactam degradation - Brumicola nitratireducens
KEGG pathway gni00930
Organism: Brumicola nitratireducens (Prokaryotes > Bacteria > other Gammaproteobacteria > Brumicola)
Derived from the reference map by orthology, which does not show that the pathway is active here.
Class: Metabolism > Xenobiotics biodegradation and metabolism

Reactions
- Adipyl-CoA => 5-Carboxy-2-pentenoyl-CoA. Adipyl-CoA + FAD <=> 5-Carboxy-2-pentenoyl-CoA + FADH2 (R06943, EC 1.3.99.-). Catalysed by acyl-CoA dehydrogenase: GNIT_0109.
- 5-Carboxy-2-pentenoyl-CoA => (3S)-3-Hydroxyadipyl-CoA. 5-Carboxy-2-pentenoyl-CoA + H2O <=> (3S)-3-Hydroxyadipyl-CoA (R06942, EC 4.2.1.17). Catalysed by 3-hydroxyacyl-CoA dehydrogenase / enoyl-CoA hydratase / 3-hydroxybutyryl-CoA epimerase: fadJ (GNIT_1206); 3-hydroxyacyl-CoA dehydrogenase / enoyl-CoA hydratase / 3-hydroxybutyryl-CoA epimerase / enoyl-CoA isomerase: fadB (GNIT_2932).
- (3S)-3-Hydroxyadipyl-CoA => 3-Oxoadipyl-CoA. (3S)-3-Hydroxyadipyl-CoA + NAD+ <=> 3-Oxoadipyl-CoA + NADH + H+ (R06941, EC 1.1.1.35). Catalysed by 3-hydroxyacyl-CoA dehydrogenase / enoyl-CoA hydratase / 3-hydroxybutyryl-CoA epimerase: fadJ; 3-hydroxyacyl-CoA dehydrogenase / enoyl-CoA hydratase / 3-hydroxybutyryl-CoA epimerase / enoyl-CoA isomerase: fadB.
